Arginine and proline metabolism in Salmonella bongori serovar 66 z41 str SA19983605
Subsystem of AGORA2 Salmonella bongori serovar 66 z41 str SA19983605, a genome-scale metabolic model of Salmonella bongori serovar 66 z41 str SA19983605, version 2.01. It holds 32 reactions and 29 genes.

1. 5-deoxyadenosine nuclosidase
   5-Deoxyadenosine + Water → 5-deoxyribose + Adenine  (cytosol)

2. acetylglutamate kinase, EC 2.7.2.8
   N-acetyl-L-glutamate(2-) + ATP → N-acetyl-L-gamma-glutamyl phosphate(3-) + ADP  (cytosol)
   Genes: LFZ56_RS20685
   MetaNetX MNXR382

3. acetylornithine transaminase, EC 2.6.1.11
   N(2)-acetyl-L-ornithine + 2-Oxoglutarate ⇌ 2-acetamido-5-oxopentanoate + L-glutamate  (cytosol)
   Genes: LFZ56_RS01770
   MetaNetX MNXR30610

4. glutamate 5-kinase, EC 2.7.2.11
   ATP + L-glutamate → ADP + L-Glutamate 5-phosphate  (cytosol)
   Genes: LFZ56_RS17040
   MetaNetX MNXR32778

5. Glutamate-5-semialdehyde dehydrogenase, reversible, EC 1.2.1.41
   L-Glutamate 5-phosphate + proton + Nicotinamide adenine dinucleotide phosphate - reduced ⇌ L-Glutamate 5-semialdehyde + Nicotinamide adenine dinucleotide phosphate + hydrogenphosphate  (cytosol)
   Genes: LFZ56_RS17035
   MetaNetX MNXR2454

6. Adenosylmethionine Decarboxylase, EC 4.1.1.50
   S-Adenosyl-L-methionine + proton → S-Adenosylmethioninamine + Carbon dioxide  (cytosol)
   Genes: LFZ56_RS17605
   Rhea 15984; KEGG R00178; MetaNetX MNXR95455

7. allophanate hydrolase, EC 3.5.1.54
   Allophanate + Water + 3 proton → 2 Carbon dioxide + 2 Ammonium  (cytosol)
   Genes: LFZ56_RS15160 and LFZ56_RS15155
   MetaNetX MNXR81667

8. amidase, EC 3.5.1.4
   4-Guanidinobutanamide + Water → 4-Guanidinobutanoate + Ammonium  (cytosol)
   Genes: LFZ56_RS17090
   MetaNetX MNXR81677

9. amidase, EC 3.5.1.4
   Water + 2-Phenylacetamide → Ammonium + phenylacetate  (cytosol)
   Genes: LFZ56_RS17090
   MetaNetX MNXR81678

10. amidase, EC 3.5.1.4
   Acetamide + Water → Acetate + Ammonium  (cytosol)
   Genes: LFZ56_RS17090
   MetaNetX MNXR81680

11. amidase, EC 3.5.1.4
   Acrylamide + Water → acrylate + Ammonium  (cytosol)
   Genes: LFZ56_RS17090
   MetaNetX MNXR81681

12. Arginine deiminase, EC 3.5.3.6
   L-arginine + Water → L-citrulline + Ammonium  (cytosol)
   Genes: LFZ56_RS19090
   MetaNetX MNXR81722

13. arginine decarboxylase, EC 4.1.1.19
   L-arginine + proton → agmatinium(2+) + Carbon dioxide  (cytosol)
   Genes: LFZ56_RS19915 or LFZ56_RS03955
   MetaNetX MNXR778

14. agmatinase, EC 3.5.3.11
   agmatinium(2+) + Water → Putrescine + Urea  (cytosol)
   Genes: LFZ56_RS03960
   MetaNetX MNXR558

15. Putrescine Transaminase, EC 2.6.1.29
   2-Oxoglutarate + Putrescine → 4-Aminobutanal + L-glutamate  (cytosol)
   Genes: LFZ56_RS03015
   MetaNetX MNXR32288

16. Arginine succinyltransferase, EC 2.3.1.109
   L-arginine + Succinyl-CoA → Coenzyme A + proton + N2-Succinyl-L-arginine  (cytosol)
   Genes: LFZ56_RS12160
   MetaNetX MNXR879

17. Succinylarginine dihydrolase, EC 2.6.1.69
   2 Water + 2 proton + N2-Succinyl-L-arginine → Carbon dioxide + 2 Ammonium + N2-Succinyl-L-ornithine  (cytosol)
   Genes: LFZ56_RS12150
   MetaNetX MNXR84149

18. Succinylornithine transaminase, EC 2.6.1.81
   2-Oxoglutarate + N2-Succinyl-L-ornithine → L-glutamate + N2-Succinyl-L-glutamate 5-semialdehyde  (cytosol)
   Genes: LFZ56_RS12165
   MetaNetX MNXR32423

19. Succinylglutamic semialdehyde dehydrogenase, EC 1.2.1.71
   Water + Nicotinamide adenine dinucleotide + N2-Succinyl-L-glutamate 5-semialdehyde → 2 proton + Nicotinamide adenine dinucleotide - reduced + N2-Succinyl-L-glutamate  (cytosol)
   Genes: LFZ56_RS12155
   MetaNetX MNXR4831

20. Succinylglutamate desuccinylase, EC 3.5.1.96
   Water + N2-Succinyl-L-glutamate → L-glutamate + Succinate  (cytosol)
   Genes: LFZ56_RS12145
   MetaNetX MNXR32394

21. Carbamate kinase, EC 2.7.2.2
   ATP + Carbon dioxide + Ammonium ⇌ ADP + Carbamoyl phosphate + 2 proton  (cytosol)
   Genes: LFZ56_RS19095 or LFZ56_RS04055
   MetaNetX MNXR81878

22. L-Erythro-4-Hydroxyglutamate:2-Oxoglutarate Aminotransferase, EC 2.6.1.1
   2-Oxoglutarate + erythro-4-hydroxy-L-glutamate(1-) → 4-hydroxy-2-oxoglutarate(2-) + L-glutamate  (cytosol)
   Genes: LFZ56_RS13820
   MetaNetX MNXR33771

23. 2-dehydro-3-deoxy-phosphogluconate aldolase, EC 4.1.2.14
   4-hydroxy-2-oxoglutarate(2-) ⇌ glyoxylate + Pyruvate  (cytosol)
   Genes: (LFZ56_RS09195 or LFZ56_RS00310 or LFZ56_RS19190) and LFZ56_RS09195
   MetaNetX MNXR1487

24. methylthioadenosine nucleosidase, EC 3.2.2.16
   5-Methylthioadenosine + Water → 5-Methylthio-D-ribose + Adenine  (cytosol)
   Genes: LFZ56_RS17400 and LFZ56_RS17400
   MetaNetX MNXR3638

25. L-ProlineNADP+ 5-oxidoreductase, EC 1.5.1.2
   Nicotinamide adenine dinucleotide phosphate + L-proline ⇌ 1-Pyrroline-5-carboxylate + 2 proton + Nicotinamide adenine dinucleotide phosphate - reduced  (cytosol)
   Genes: LFZ56_RS16595
   MetaNetX MNXR7299

26. L-ProlineNAD+ 5-Oxidoreductase, EC 1.5.1.2, 1.5.99.8
   Nicotinamide adenine dinucleotide + L-proline → 1-Pyrroline-5-carboxylate + 2 proton + Nicotinamide adenine dinucleotide - reduced  (cytosol)
   Genes: LFZ56_RS16595
   Rhea 14108; KEGG R01248; MetaNetX MNXR102303

27. Proline Dehydrogenase, EC 1.5.-.-, 1.5.99.8
   Flavin adenine dinucleotide oxidized + L-proline → 1-Pyrroline-5-carboxylate + Flavin adenine dinucleotide reduced + proton  (cytosol)
   Genes: LFZ56_RS13190
   KEGG R10507; MetaNetX MNXR103187

28. Proline dehydrogenase (trans-4-Hydroxy-L-proline), EC 1.5.99.8
   trans-4-hydroxy-L-proline + Flavin adenine dinucleotide oxidized ⇌ L-1-Pyrroline-3-hydroxy-5-carboxylate + Flavin adenine dinucleotide reduced + proton  (cytosol)
   Genes: LFZ56_RS13190
   MetaNetX MNXR85051

29. Glutathionylspermidine amidase, EC 3.5.1.78
   Glutathionylspermidine + Water → Reduced glutathione + Spermidine  (cytosol)
   Genes: LFZ56_RS03650
   MetaNetX MNXR2822

30. Glutathionylspermidine synthetase, EC 6.3.1.8
   ATP + Reduced glutathione + Spermidine → ADP + Glutathionylspermidine + proton + hydrogenphosphate  (cytosol)
   Genes: LFZ56_RS03650
   MetaNetX MNXR2823

31. Spermidine acetyltransferase, EC 2.3.1.57
   Acetyl-CoA + Spermidine → N(1)-acetylspermidinium(2+) + Coenzyme A + proton  (cytosol)
   Genes: LFZ56_RS11280
   MetaNetX MNXR104491

32. Spermidine acetyltransferase (N8), EC 2.3.1.57, 2.6.1.29
   Acetyl-CoA + Spermidine → Coenzyme A + proton + N(8)-acetylspermidinium(2+)  (cytosol)
   Genes: LFZ56_RS11280
   MetaNetX MNXR104492

Genes: LFZ56_RS20685, LFZ56_RS01770, LFZ56_RS17605, LFZ56_RS03960, LFZ56_RS15160, LFZ56_RS15155, LFZ56_RS17090, LFZ56_RS19090, LFZ56_RS19915, LFZ56_RS03955, LFZ56_RS12160, LFZ56_RS19095, LFZ56_RS04055, LFZ56_RS09195, LFZ56_RS00310, LFZ56_RS19190, LFZ56_RS13820, LFZ56_RS17035, LFZ56_RS17040, LFZ56_RS03650, LFZ56_RS17400, LFZ56_RS16595, LFZ56_RS13190, LFZ56_RS03015, LFZ56_RS12150, LFZ56_RS12145, LFZ56_RS12155, LFZ56_RS12165, LFZ56_RS11280